A KEGG organism pathway
Organism: Ruoffia tabacinasalis (Prokaryotes > Bacteria > Bacilli > Ruoffia)
Derived from the reference map by orthology, which does not show that the pathway is active here.
Only part of this genome's gene assignments is listed here.

[Reactions]
L-Methionine => S-Adenosyl-L-methionine. Orthophosphate + Diphosphate + S-Adenosyl-L-methionine <=> ATP + L-Methionine + H2O (R00177, EC 2.5.1.6). Catalysed by S-adenosylmethionine synthetase: metK (VQP54_00135).
cis-beta-D-Glucosyl-2-hydroxycinnamate => cis-2-Hydroxycinnamate. cis-beta-D-Glucosyl-2-hydroxycinnamate + H2O <=> cis-2-Hydroxycinnamate + D-Glucose (R04998, EC 3.2.1.21). Catalysed by beta-glucosidase: VQP54_01890.

This pathway is Biosynthesis of various plant secondary metabolites - Ruoffia tabacinasalis.
KEGG pathway rtf00999
Class: Metabolism > Biosynthesis of other secondary metabolites
